Protein lipoylation via endogenous pathway in Corallococcus macrosporus DSM 14697

Class: Protein modification. Proteins placed by automatic annotation (unreviewed entries).

Sub-pathway: protein N(6)-(lipoyl)lysine from octanoyl-[acyl-carrier-protein]
Step 1 of 2: lipoyl(octanoyl) transferase (EC 2.3.1.181). Genes: lipB (MYMAC_004125, A0A250JXU0)
  octanoyl-[ACP] + L-lysyl-[protein] = N(6)-octanoyl-L-lysyl-[protein] + holo-[ACP] + H(+) [RHEA:17665]
Step 2 of 2: lipoyl synthase (EC 2.8.1.8). Genes: lipA (MYMAC_004128, A0A250JYT3)
  [[Fe-S] cluster scaffold protein carrying a second [4Fe-4S](2+) cluster] + N(6)-octanoyl-L-lysyl-[protein] + 2 oxidized [2Fe-2S]-[ferredoxin] + 2 S-adenosyl-L-methionine + 4 H(+) = [[Fe-S] cluster scaffold protein] + N(6)-[(R)-dihydrolipoyl]-L-lysyl-[protein] + 4 Fe(3+) + 2 hydrogen sulfide + 2 5'-deoxyadenosine + 2 L-methionine + 2 reduced [2Fe-2S]-[ferredoxin] [RHEA:16585]
